Pathway: Pentose phosphate pathway - Limosilactobacillus portuensis
KEGG pathway lpor00030
Organism: Limosilactobacillus portuensis (Prokaryotes > Bacteria > Bacilli > Limosilactobacillus)
The steps and any description are KEGG's general ones. This genome's genes are matched to them by orthology.
Class: Metabolism > Carbohydrate metabolism

The pentose phosphate pathway is a process of glucose turnover that produces NADPH as reducing equivalents and pentoses as essential parts of nucleotides. There are two different phases in the pathway. One is irreversible oxidative phase in which glucose-6P is converted to ribulose-5P by oxidative decarboxylation, and NADPH is generated. The other is reversible non-oxidative phase in which phosphorylated sugars are interconverted to generate xylulose-5P, ribulose-5P, and ribose-5P. Phosphoribosyl pyrophosphate (PRPP) formed from ribose-5P is an activated compound used in the biosynthesis of histidine and purine/pyrimidine nucleotides. This pathway map also shows the Entner-Doudoroff pathway where 6-P-gluconate is dehydrated and then cleaved into pyruvate and glyceraldehyde-3P.

## Pentose phosphate pathway, oxidative phase, glucose-6P => ribulose-5P (module M00006, complete in this genome)
Step 1: beta-D-Glucose 6-phosphate => D-Glucono-1,5-lactone 6-phosphate. beta-D-Glucose 6-phosphate + NADP+ <=> D-Glucono-1,5-lactone 6-phosphate + NADPH + H+ (R02736, EC 1.1.1.363, 1.1.1.49). Catalysed by glucose-6-phosphate 1-dehydrogenase: zwf (PRK60_00300). Alternatively: beta-D-Glucose 6-phosphate + NAD+ <=> D-Glucono-1,5-lactone 6-phosphate + NADH + H+ (R10907, EC 1.1.1.363). Catalysed by glucose-6-phosphate 1-dehydrogenase: zwf.
Step 2: D-Glucono-1,5-lactone 6-phosphate => 6-Phospho-D-gluconate. D-Glucono-1,5-lactone 6-phosphate + H2O <=> 6-Phospho-D-gluconate (R02035, EC 3.1.1.31). Catalysed by 6-phosphogluconolactonase: PRK60_05735, PRK60_08965.
Step 3: 6-Phospho-D-gluconate => D-Ribulose 5-phosphate. 6-Phospho-D-gluconate + NADP+ <=> D-Ribulose 5-phosphate + CO2 + NADPH + H+ (R01528, EC 1.1.1.44). Catalysed by 6-phosphogluconate dehydrogenase: gnd (PRK60_06060), gndA (PRK60_08585). Alternatively: 6-Phospho-D-gluconate + NAD+ <=> D-Ribulose 5-phosphate + CO2 + NADH + H+ (R10221, EC 1.1.1.343). Catalysed by 6-phosphogluconate dehydrogenase: gnd, gndA.

## Pentose phosphate pathway (Pentose phosphate cycle) (module M00004, partly present)
Step 1: beta-D-Glucose 6-phosphate => D-Glucono-1,5-lactone 6-phosphate. Reaction R02736 (zwf), as in step 1 of module M00006. Alternatively: Reaction R10907 (zwf), as in step 1 of module M00006.
Step 2: D-Glucono-1,5-lactone 6-phosphate => 6-Phospho-D-gluconate. Reaction R02035 (PRK60_05735, PRK60_08965), as in step 2 of module M00006.
Step 3: 6-Phospho-D-gluconate => D-Ribulose 5-phosphate. Reaction R01528 (gnd, gndA), as in step 3 of module M00006. Alternatively: Reaction R10221 (gnd, gndA), as in step 3 of module M00006.
Step 4: D-Ribulose 5-phosphate <=> D-Xylulose 5-phosphate (R01529, EC 5.1.3.1). Catalysed by ribulose-phosphate 3-epimerase: rpe (PRK60_03520).
Step 5: From the product of step 3: D-Ribulose 5-phosphate <=> D-Ribose 5-phosphate. D-Ribose 5-phosphate <=> D-Ribulose 5-phosphate (R01056, EC 5.3.1.6). Catalysed by ribose 5-phosphate isomerase A: rpiA (PRK60_07850).
Step 6: D-Ribose 5-phosphate + D-Xylulose 5-phosphate <=> Sedoheptulose 7-phosphate + D-Glyceraldehyde 3-phosphate. Reaction R01641. No gene is listed for this step.
Step 7: Sedoheptulose 7-phosphate + D-Glyceraldehyde 3-phosphate <=> D-Erythrose 4-phosphate + D-Fructose 6-phosphate. Reaction R08575. No gene is listed for this step.
Step 8: D-Erythrose 4-phosphate + D-Xylulose 5-phosphate <=> D-Fructose 6-phosphate + D-Glyceraldehyde 3-phosphate. Reaction R01067. No gene is listed for this step.
Step 9: D-Fructose 6-phosphate <=> alpha-D-Glucose 6-phosphate. alpha-D-Glucose 6-phosphate <=> D-Fructose 6-phosphate (R13199, EC 5.3.1.9). Catalysed by glucose-6-phosphate isomerase: PRK60_06845, PRK60_08460.
Step 10: alpha-D-Glucose 6-phosphate <=> beta-D-Glucose 6-phosphate (R02739, EC 5.3.1.9). Catalysed by glucose-6-phosphate isomerase: PRK60_06845, PRK60_08460.

## Further reactions
* D-Ribose 5-phosphate <=> 5-Phospho-alpha-D-ribose 1-diphosphate. ATP + D-Ribose 5-phosphate <=> AMP + 5-Phospho-alpha-D-ribose 1-diphosphate (R01049, EC 2.7.6.1). Catalysed by ribose-phosphate pyrophosphokinase: PRK60_05580, PRK60_08240.
* D-Xylulose 5-phosphate => D-Glyceraldehyde 3-phosphate. D-Xylulose 5-phosphate + Orthophosphate <=> Acetyl phosphate + D-Glyceraldehyde 3-phosphate + H2O (R01621, EC 4.1.2.9). Catalysed by xylulose-5-phosphate/fructose-6-phosphate phosphoketolase: PRK60_00360.
* alpha-D-Glucose 6-phosphate <=> beta-D-Fructose 6-phosphate (R02740, EC 5.3.1.9). Catalysed by glucose-6-phosphate isomerase: PRK60_06845, PRK60_08460.
* D-Gluconic acid => 6-Phospho-D-gluconate. ATP + D-Gluconic acid <=> ADP + 6-Phospho-D-gluconate (R01737, EC 2.7.1.12). Catalysed by gluconokinase: PRK60_08355.
* D-Ribose <=> D-Ribose 5-phosphate. ATP + D-Ribose <=> ADP + D-Ribose 5-phosphate (R01051, EC 2.7.1.15). Catalysed by ribokinase: rbsK (PRK60_09120).
* alpha-D-Ribose 1-phosphate <=> D-Ribose 5-phosphate (R01057, EC 5.4.2.2, 5.4.2.7). Catalysed by phosphoglucomutase: PRK60_07055; phosphopentomutase: PRK60_00040.
* 2-Deoxy-D-ribose 1-phosphate <=> 2-Deoxy-D-ribose 5-phosphate (R02749, EC 5.4.2.7). Catalysed by phosphopentomutase: PRK60_00040.
* 2-Deoxy-D-ribose 5-phosphate <=> D-Glyceraldehyde 3-phosphate. 2-Deoxy-D-ribose 5-phosphate <=> D-Glyceraldehyde 3-phosphate + Acetaldehyde (R01066, EC 4.1.2.4). Catalysed by deoxyribose-phosphate aldolase: deoC (PRK60_00035).
* Deoxyribose <=> 2-Deoxy-D-ribose 5-phosphate. 2-Deoxy-D-ribose 5-phosphate + ADP <=> Deoxyribose + ATP (R02750, EC 2.7.1.15). Catalysed by ribokinase: rbsK.

## Compounds on the reference map, across all species
Pyruvate; D-Glucose; D-Fructose 6-phosphate; D-Ribose 5-phosphate; D-Glyceraldehyde 3-phosphate; 5-Phospho-alpha-D-ribose 1-diphosphate; D-Ribose; 3-Phospho-D-glycerate; D-Glucono-1,5-lactone; D-Ribulose 5-phosphate; 2-Dehydro-3-deoxy-D-gluconate; beta-D-Glucose; D-Xylulose 5-phosphate; D-Gluconic acid; D-Glycerate; D-Erythrose 4-phosphate; 6-Phospho-D-gluconate; D-Fructose 1,6-bisphosphate; D-Glyceraldehyde; alpha-D-Ribose 1-phosphate; 2-Phospho-D-glycerate; alpha-D-Glucose 6-phosphate; 2-Deoxy-D-ribose 1-phosphate; 2-Deoxy-D-ribose 5-phosphate; D-Ribose 1,5-bisphosphate; beta-D-Glucose 6-phosphate; D-Ribulose 1,5-bisphosphate; 6-Phospho-2-dehydro-D-gluconate; D-Glucono-1,5-lactone 6-phosphate; Deoxyribose; Sedoheptulose; 2-Amino-2-deoxy-D-gluconate; 2-Dehydro-3-deoxy-6-phospho-D-gluconate; Sedoheptulose 7-phosphate; D-arabino-Hex-3-ulose 6-phosphate; 2-Keto-D-gluconic acid; D-Glucosaminate-6-phosphate

## Modules complete in this genome
* PRPP biosynthesis, ribose-5P => PRPP (M00005)
* Pentose phosphate pathway, oxidative phase, glucose-6P => ribulose-5P (M00006)

## Related pathways
* Glycolysis / Gluconeogenesis; Pentose and glucuronate interconversions; Galactose metabolism; Purine metabolism; Pyrimidine metabolism; Histidine metabolism; Glyoxylate and dicarboxylate metabolism
